# Cadherin signaling - Anser cygnoides (swan goose)
KEGG pathway acyg04519
Organism: Anser cygnoides (swan goose) (Eukaryotes > Animals > Birds > Anseriformes)
Derived from the reference map by orthology, which does not show that the pathway is active here.

[Interactions and regulation (reference wiring, genes placed by orthology)]
- The complex of WASF1 + ABI2 + BRK1 + NCKAP1L/NCKAP1 + CYFIP2/CYFIP1 activates ARPC5L group (ARPC5L, ARPC5, ARPC4, ARPC3, ARPC1A, ARPC1B, ACTR3, ACTR3B, ACTR2, ARPC2).
- ARPC5L group activates ACTB/ACTG1/106044233 [ACTB_G1].
- WNT16 group (WNT16, WNT4, WNT1, WNT2B, WNT2, WNT3A, WNT3, WNT5B, WNT5A, WNT6, WNT7B, WNT7A, WNT8B, WNT8A, WNT10A, WNT11, WNT9A, WNT9B, 106042950 [WNT11]) activates the complex of LRP6/LRP5 + FZD10 group (FZD10, FZD9, FZD2, FZD5, FZD8, FZD3, FZD7, FZD1, FZD4, FZD6).
- The complex of LRP6/LRP5 + FZD10 group activates DVL1/DVL3.
- DVL1/DVL3 inhibits the complex of GSK3B + AXIN1/AXIN2 + APC/APC2.
- CDH2 group (CDH2, CDH4, CDH5, CDH8, CDH10, CDH11, CDH12, CDH13, CDH15, CDH17, CDH18, CDH20, CDH26, CDH23, CDH22, CDH1, 106046592 [CDH3], 106034987 [CDH7], 106034976 [CDH19]) dissociates from CTNND1/CTNND2 and CTNNB1.
- CTNND1/CTNND2 activates VAV3/VAV2/VAV1.
- CTNND1/CTNND2 inhibits RHOA.
- VAV3/VAV2/VAV1 activates RAC1/RAC2/RAC3.
- RHOA activates ROCK1/ROCK2.
- ROCK1/ROCK2 indirectly activates CHUK/IKBKB.
- CHUK/IKBKB phosphorylates NFKBIA.
- NFKBIA dissociates from NFKB1.
- CTNNB1 indirectly activates CTNNB1.
- CTNNB1 dissociates from CTNNA3/CTNNA1/CTNNA2.
- CTNNB1 activates the complex of LEF1 group (LEF1, TCF7, TCF7L2, TCF7L1) + CREBBP/EP300.
- CTNNA3/CTNNA1/CTNNA2 inhibits CHUK/IKBKB.
- GSK3B inhibits CTNNB1 by phosphorylation.
- The complex of 106049464 [PCDHA] + 136786405 [PCDHB]/136786409 [PCDHB] + 106034313 [PCDHGC]/125181158 [PCDHGB] inhibits PTK2B and PTK2.
- PTK2B inhibits RAC1/RAC2/RAC3.
- PTK2B inhibits GSK3B by phosphorylation.
- RAC1/RAC2/RAC3 activates WASF1.
- 106034313 [PCDHGC] indirectly activates AXIN1/AXIN2.
- AXIN1/AXIN2 activates the complex of GSK3B + APC/APC2 + CSNK1A1.
- 106034313 [PCDHGC]/125181158 [PCDHGB] inhibits CTNNB1.
- PPP1R1B inhibits PPP1CB/PPP1CC/PPP1CA.
- CDH2 group binds CTNNB1, JUP and CTNND1/CTNND2.
- CDH2 group activates EGFR/ERBB2, FGFR1, MET, FLT4/KDR, IGF1R and PDGFRA/PDGFRB.
- CTNND1/CTNND2 activates ARHGAP35.
- ARHGAP35 inhibits RHOA.
- JUP binds CTNNA3/CTNNA1/CTNNA2.
- CTNNA3/CTNNA1/CTNNA2 binds WTIP/LIMD1, ACTB/ACTG1/106044233 [ACTB_G1] and FMN1 group (FMN1, AFDN, LIMA1, TJP1, VCL, ACTN1, ACTN4).
- CTNNA3/CTNNA1/CTNNA2 activates the complex of WWC1 + NF2/106041489 [NF2].
- WTIP/LIMD1 indirectly activates the complex of TEAD1/TEAD3/TEAD4 + YAP1/WWTR1.
- WTIP/LIMD1 inhibits the complex of LATS1/LATS2 + MOB1B/MOB1A.
- The complex of LATS1/LATS2 + MOB1B/MOB1A inhibits the complex of TEAD1/TEAD3/TEAD4 + YAP1/WWTR1 by phosphorylation.
- FMN1 group binds ACTB/ACTG1/106044233 [ACTB_G1].
- CTNNB1 binds CTNNA3/CTNNA1/CTNNA2.
- WWC1 activates the complex of LATS1/LATS2 + MOB1B/MOB1A.
- NF2/106041489 [NF2] activates the complex of SAV1 + STK3.
- The complex of SAV1 + STK3 activates LATS1/LATS2 by phosphorylation.
- PCDH1 group (PCDH1, PCDH11X, PCDH7, PCDH20, PCDH9) inhibits PPP1CB/PPP1CC/PPP1CA and CTNNB1.
- PCDH12 group (PCDH12, PCDH8, PCDH19, PCDH10, PCDH18, PCDH17, 106049645 [PCDH12_17_18]) indirectly activates the complex of GSK3B + APC/APC2 + CSNK1A1.
- PCDH12 group activates TAOK3/TAOK1.
- PCDH12 group binds CDH2/CDH11.
- TAOK3/TAOK1 activates MAP2K3 by phosphorylation.
- MAP2K3 activates MAPK12 group (MAPK12, MAPK11, MAPK14, MAPK13) by phosphorylation.
- MAPK12 group activates the complex of CDH2 + PCDH12 group + TAOK3/TAOK1.
- EGFR/ERBB2 indirectly activates RRAS2 group (RRAS2, MRAS, HRAS, KRAS, NRAS).
- RRAS2 group activates RAF1.
- RAF1 activates MAP2K1/MAP2K2 by phosphorylation.
- MAP2K1/MAP2K2 activates MAPK1 by phosphorylation.
- PCDH12 group binds CDH2 and the complex of WASF1 + ABI2 + BRK1 + NCKAP1L/NCKAP1 + CYFIP2/CYFIP1.
- The complex of WASF1 + ABI2 + BRK1 + NCKAP1L/NCKAP1 + CYFIP2/CYFIP1 activates ARPC5L group.
- ACTB/ACTG1/106044233 [ACTB_G1] indirectly activates CDH2 and GABRA2 group (GABRA2, GABRA4, GABRA6, GABRA1, GABRA5, GABRB1, GABRB2, GABRB3, GABRD, GABRG1, GABRG2, GABRG3, GABRP, 106037721 [GABRA], 106037729 [GABRE], 106037449 [GABRP], 106037780 [GABRQ]).
- PCDH12 group binds GABRA2 group.
- ERBIN inhibits SHOC2.
- SHOC2 activates RRAS2 group.
- PKP1 inhibits the complex of YWHAQ group (YWHAQ, YWHAZ, YWHAB, YWHAE, YWHAH, YWHAG) + YAP1/WWTR1.
- PKP2 indirectly activates YAP1/WWTR1.
- PCDH15 binds CDH23.
- CDH23 binds USH1C/USH1G.
- USH1C/USH1G binds MYO1H group (MYO1H, MYO1E, MYO1B, MYO1C, MYO1D, MYO1F, MYO1A, MYO1G, MYO7A).
- CDH23 binds PCDH15.
- PCDH15 binds the complex of LHFPL3 group (LHFPL3, LHFPL2, LHFPL4, LHFPL5, LHFPL6) + TMIE + TMC5 group (TMC5, TMC7, TMC2, TMC3, TMC1, TMC6) + CIB2.
- WNT16 group activates the complex of LRP6/LRP5 + FZD10 group.
- The complex of LRP6/LRP5 + FZD10 group indirectly activates CTNNB1.
- CTNNB1 activates the complex of LEF1 group + CREBBP/EP300.
- The complex of 106037566 [DSG4]/106037612 [DSG2] + 106037565 [DSC2] binds the complex of PKP3/PKP1/PKP2 + DSP + JUP.
- The complex of 106037566 [DSG4]/106037612 [DSG2] + 106037565 [DSC2] indirectly activates GJA1 and SCN3B/SCN2B/SCN4B.
- The complex of PKP3/PKP1/PKP2 + DSP + JUP binds KRT20 group (KRT20, DES, VIM, 106048010 [KRT1], 106048012 [KRT1], 106049570 [KRT1]).
- JUP inhibits CTNNB1.
- DCHS2/DCHS1 binds FAT4.
- FAT4 binds AMOTL1/AMOTL2, the complex of MPDZ + PALS1 and ATN1/RERE.
- CELSR3/CELSR2/CELSR1 binds the complex of CELSR3/CELSR2/CELSR1 + VANGL1/VANGL2.
- FAT2/FAT3/FAT1 binds ATN1/RERE, ABI2 group (ABI2, NCKAP1L, NCKAP1, CYFIP2, CYFIP1, BRK1, WASF1) and EVL/ENAH.
- VANGL1/VANGL2 activates PRICKLE2/PRICKLE1.
- WNT5B group (WNT5B, WNT5A, WNT11, 106042950 [WNT11]) activates the complex of CELSR3/CELSR2/CELSR1 + FZD10 group.
- The complex of CELSR3/CELSR2/CELSR1 + FZD10 group activates the complex of DVL1/DVL3 + ANKRD6.
- The complex of DVL1/DVL3 + ANKRD6 activates DAAM2/DAAM1.
- The complex of DVL1/DVL3 + ANKRD6 indirectly activates RAC1/RAC2/RAC3.
- DAAM2/DAAM1 dissociates from RHOA.
- RHOA indirectly activates MAPK9/MAPK10/MAPK8.
- RAC1/RAC2/RAC3 indirectly activates MAPK9/MAPK10/MAPK8.

[Genes]
- WNT2B (106041264): wingless-type MMTV integration site family, member 2 [K00182]
- WNT2 (106042052): wingless-type MMTV integration site family, member 2 [K00182]
- WNT3A (106036872): wingless-type MMTV integration site family, member 3 [K00312]
- WNT3 (106049236): wingless-type MMTV integration site family, member 3 [K00312]
- WNT4 (106047829): wingless-type MMTV integration site family, member 4 [K00408]
- WNT5B (106030939): wingless-type MMTV integration site family, member 5 [K00444]
- WNT5A (106040536): wingless-type MMTV integration site family, member 5 [K00444]
- WNT6 (106039313): wingless-type MMTV integration site family, member 6 [K00445]
- WNT7B (106038211): wingless-type MMTV integration site family, member 7 [K00572]
- WNT7A (106040033): wingless-type MMTV integration site family, member 7 [K00572]
- WNT8B (106029610): wingless-type MMTV integration site family, member 8 [K00714]
- WNT8A (106032798): wingless-type MMTV integration site family, member 8 [K00714]
- WNT9A (106036786): wingless-type MMTV integration site family, member 9 [K01064]
- WNT9B (106049231): wingless-type MMTV integration site family, member 9 [K01064]
- WNT10A (106039312): wingless-type MMTV integration site family, member 10 [K01357]
- WNT11 (106042380): wingless-type MMTV integration site family, member 11 [K01384]
- 106042950: wingless-type MMTV integration site family, member 11 [K01384]
- WNT16 (106044517): wingless-type MMTV integration site family, member 16 [K01558]
- APC (106042343): adenomatous polyposis coli protein isoform X1 [K02085]
- APC2 (106048197): adenomatous polyposis coli protein 2 isoform X1 [K02085]
- CTNNB1 (106038331): catenin beta 1 [K02105]
- AXIN1 (106033419): axin-1 isoform X1 [K02157]
- FZD2 (106046911): frizzled 2 [K02235]
- FZD3 (106038185): frizzled 3 [K02329]
- DVL1 (106044602): segment polarity protein dishevelled [K02353]
- DVL3 (106049394): segment polarity protein dishevelled [K02353]
- FZD4 (106048049): frizzled-4 [K02354]
- FZD5 (106029854): frizzled 5/8 [K02375]
- FZD8 (106045288): frizzled 5/8 [K02375]
- FZD6 (106035300): frizzled 6 [K02376]
- FZD7 (106030103): frizzled 1/7 [K02432]
- FZD1 (106039642): frizzled 1/7 [K02432]
- NFKB1 (106045319): nuclear factor NF-kappa-B p105 subunit [K02580]
- TCF7 (106032766): transcription factor 7 [K02620]
- HRAS (106031749): GTPase HRas [K02833]
- FZD10 (106031199): frizzled-10 [K02842]
- FZD9 (106041103): frizzled-9 [K02842]
- LRP6 (106030863): low density lipoprotein receptor-related protein 5/6 [K03068]
- LRP5 (106038851): low density lipoprotein receptor-related protein 5/6 [K03068]
- GSK3B (106037022): glycogen synthase kinase-3 beta isoform X1 [K03083; EC 2.7.11.26]
- WNT1 (106047715): wingless-type MMTV integration site family, member 1 [K03209]
- EGFR (106046417): epidermal growth factor receptor isoform X2 [K04361; EC 2.7.10.1]
- FGFR1 (106044374): fibroblast growth factor receptor 1 isoform X1 [K04362; EC 2.7.10.1]
- PDGFRA (106030788): platelet-derived growth factor receptor alpha isoform X2 [K04363; EC 2.7.10.1]
- RAF1 (106040056): RAF proto-oncogene serine/threonine-protein kinase isoform X4 [K04366; EC 2.7.11.1]
- MAP2K1 (106043651): dual specificity mitogen-activated protein kinase kinase 1 isoform X2 [K04368; EC 2.7.12.2]
- MAP2K2 (106044951): dual specificity mitogen-activated protein kinase kinase 2 [K04369; EC 2.7.12.2]
- MAPK1 (106031260): mitogen-activated protein kinase 1 [K04371; EC 2.7.11.24]
- AXIN2 (106034604): axin 2 [K04385]
- RAC1 (106033506): Ras-related C3 botulinum toxin substrate 1 [K04392]
- STK3 (106035282): serine/threonine kinase 3 [K04412]
- TAOK3 (106031368): serine/threonine-protein kinase TAO3 isoform X1 [K04429; EC 2.7.11.1]
- TAOK1 (106045805): serine/threonine-protein kinase TAO1 [K04429; EC 2.7.11.1]
- MAP2K3 (106032094): dual specificity mitogen-activated protein kinase kinase 3 isoform X7 [K04432; EC 2.7.12.2]
- MAPK9 (106032805): mitogen-activated protein kinase 9 isoform X1 [K04440; EC 2.7.11.24]
- MAPK10 (106041872): mitogen-activated protein kinase 10 isoform X3 [K04440; EC 2.7.11.24]
- MAPK8 (106047189): mitogen-activated protein kinase 8 isoform X1 [K04440; EC 2.7.11.24]
- MAPK12 (106040461): mitogen-activated protein kinase 12 isoform X2 [K04441; EC 2.7.11.24]
- MAPK11 (106040490): mitogen-activated protein kinase 11 isoform X1 [K04441; EC 2.7.11.24]
- MAPK14 (106046149): mitogen-activated protein kinase 14 isoform X1 [K04441; EC 2.7.11.24]
- MAPK13 (106046150): mitogen-activated protein kinase 13 isoform X1 [K04441; EC 2.7.11.24]
- CHUK (106030064): inhibitor of nuclear factor kappa-B kinase subunit alpha isoform X1 [K04467; EC 2.7.11.10]
- TCF7L1 (106048886): transcription factor 7-like 1 [K04490]
- TCF7L2 (106031894): transcription factor 7-like 2 [K04491]
- LEF1 (106038656): lymphoid enhancer-binding factor 1 [K04492]
- CREBBP (106033407): CREB-binding protein isoform X1 [K04498; EC 2.3.1.48]
- EP300 (106035803): histone acetyltransferase p300 [K04498; EC 2.3.1.48]
- PSEN1 (106042662): presenilin-1 isoform X1 [K04505; EC 3.4.23.-]
- VANGL1 (106037520): vang-like [K04510]
- VANGL2 (106049210): vang-like [K04510]
- PRICKLE2 (106035485): prickle [K04511]
- PRICKLE1 (106047657): prickle [K04511]
- DAAM2 (106029766): dishevelled associated activator of morphogenesis [K04512]
- DAAM1 (106037229): dishevelled associated activator of morphogenesis [K04512]
- RHOA (106049491): Ras homolog gene family, member A [K04513]
- ROCK1 (106037590): rho-associated protein kinase 1 isoform X2 [K04514; EC 2.7.11.39]
- PSEN2 (106031593): presenilin-2 [K04522; EC 3.4.23.-]
- CELSR1 (106042006): cadherin EGF LAG seven-pass G-type receptor 1 isoform X1 [K04600]
- CELSR2 (106046116): LOW QUALITY PROTEIN: cadherin EGF LAG seven-pass G-type receptor 2-like [K04601]
- CELSR3 (106037916): cadherin EGF LAG seven-pass G-type receptor 3 [K04602]
- NFKBIA (106038777): NF-kappa-B inhibitor alpha [K04734]
- SCN2B (106039707): voltage-gated sodium channel type II beta [K04846]
- SCN3B (106040608): voltage-gated sodium channel type III beta [K04847]
- SCN4B (106039727): voltage-gated sodium channel type IV beta [K04848]
- ERBB2 (125181220): LOW QUALITY PROTEIN: receptor tyrosine-protein kinase erbB-2 [K05083; EC 2.7.10.1]
- IGF1R (106036418): insulin-like growth factor 1 receptor [K05087; EC 2.7.10.1]
- PDGFRB (106032823): platelet-derived growth factor receptor beta [K05089; EC 2.7.10.1]
- FLT4 (106032675): vascular endothelial growth factor receptor 3 isoform X1 [K05097; EC 2.7.10.1]
- KDR (106030825): vascular endothelial growth factor receptor 2 [K05098; EC 2.7.10.1]
- MET (106042077): hepatocyte growth factor receptor [K05099; EC 2.7.10.1]
- RYK (106039269): tyrosine-protein kinase RYK isoform X1 [K05128; EC 2.7.10.1]
- GABRA2 (106030759): gamma-aminobutyric acid receptor subunit alpha [K05175]
- GABRA4 (106030761): gamma-aminobutyric acid receptor subunit alpha [K05175]
- GABRA6 (106034356): gamma-aminobutyric acid receptor subunit alpha [K05175]
- GABRA1 (106034403): gamma-aminobutyric acid receptor subunit alpha [K05175]
- GABRA5 (106035730): gamma-aminobutyric acid receptor subunit alpha [K05175]
- 106037721: gamma-aminobutyric acid receptor subunit alpha [K05175]
- GABRB1 (106030762): gamma-aminobutyric acid receptor subunit beta [K05181]
- GABRB2 (106034359): gamma-aminobutyric acid receptor subunit beta [K05181]
- GABRB3 (106035731): gamma-aminobutyric acid receptor subunit beta [K05181]
- GABRD (106044610): gamma-aminobutyric acid receptor subunit delta [K05184]
- 106037729: gamma-aminobutyric acid receptor subunit epsilon [K05185]
- GABRG1 (106030757): gamma-aminobutyric acid receptor subunit gamma [K05186]
- GABRG2 (106034402): gamma-aminobutyric acid receptor subunit gamma [K05186]
- GABRG3 (106035758): gamma-aminobutyric acid receptor subunit gamma [K05186]
- GABRP (106034324): gamma-aminobutyric acid receptor subunit pi [K05189]
- 106037449: gamma-aminobutyric acid receptor subunit pi [K05189]
- 106037780: gamma-aminobutyric acid receptor subunit theta [K05192]
- ATN1 (106047825): atrophin-1 (dentatorubral-pallidoluysian atrophy protein) [K05626]
- RERE (106044279): arginine-glutamic acid dipeptide repeats protein [K05628]
- CDH1 (106046593): cadherin 1, type 1, E-cadherin [K05689]
- CTNND1 (106033868): catenin (cadherin-associated protein), delta 1 [K05690]
- CTNNA3 (106031127): catenin alpha [K05691]
- CTNNA1 (106034351): catenin alpha [K05691]
- CTNNA2 (106036750): catenin alpha [K05691]
- ACTB (106032077): actin beta/gamma 1 [K05692]
- 106044233: actin beta/gamma 1 [K05692]
- ACTG1 (106049407): actin beta/gamma 1 [K05692]
- ACTN1 (106031661): actinin alpha 1/4 [K05699]
- ACTN4 (125181486): actinin alpha 1/4 [K05699]
- VCL (106033076): vinculin [K05700]
- TJP1 (106033714): tight junction protein 1 [K05701]
- AFDN (106044558): afadin [K05702]
- PTK2 (106043708): focal adhesion kinase 1 isoform X1 [K05725; EC 2.7.10.2]
- VAV3 (106041959): guanine nucleotide exchange factor VAV [K05730]
- VAV2 (106044104): guanine nucleotide exchange factor VAV [K05730]
- VAV1 (106049445): guanine nucleotide exchange factor VAV [K05730]
- ARHGAP35 (106029337): glucocorticoid receptor DNA-binding factor 1 [K05732]
- ENAH (106031539): enabled [K05746]
- CYFIP2 (106032858): cytoplasmic FMR1 interacting protein [K05749]
- CYFIP1 (106035702): cytoplasmic FMR1 interacting protein [K05749]
- NCKAP1L (106029514): NCK-associated protein 1 [K05750]
- NCKAP1 (106034534): NCK-associated protein 1 [K05750]
- ABI2 (106030063): abl interactor 2 [K05751]
- BRK1 (125180950): chromosome 3 open reading frame 10 [K05752]
- WASF1 (106032593): WAS protein family, member 1 [K05753]
- ARPC5L (106040731): actin related protein 2/3 complex, subunit 5 [K05754]
- ARPC5 (106042501): actin related protein 2/3 complex, subunit 5 [K05754]
- ARPC4 (136791588): actin related protein 2/3 complex, subunit 4 [K05755]
- ARPC3 (106031156): actin related protein 2/3 complex, subunit 3 [K05756]
- ARPC1A (106032082): actin related protein 2/3 complex, subunit 1A/1B [K05757]
- ARPC1B (106032177): actin related protein 2/3 complex, subunit 1A/1B [K05757]
- ARPC2 (106045905): actin related protein 2/3 complex, subunit 2 [K05758]
- PTK2B (106049520): protein-tyrosine kinase 2-beta isoform X1 [K05871; EC 2.7.10.2]
- PALS1 (106031683): MAGUK p55 subfamily member 5 [K06091]
- MPDZ (106043828): multiple PDZ domain protein [K06095]
- AMOTL1 (106034159): angiomotin like [K06104]
- AMOTL2 (106039248): angiomotin like [K06104]
- PSENEN (136788476): presenilin enhancer 2 [K06170]
- NCSTN (106049211): nicastrin [K06171]
- 106036305: gamma-secretase subunit APH-1 [K06172]
- APH1A (106049063): gamma-secretase subunit APH-1 [K06172]
- PPP1CB (106029776): serine/threonine-protein phosphatase PP1-beta catalytic subunit [K06269; EC 3.1.3.16]
- PPP1CC (106031410): serine/threonine-protein phosphatase PP1-gamma catalytic subunit [K06269; EC 3.1.3.16]
- PPP1CA (125180844): serine/threonine-protein phosphatase PP1-alpha catalytic subunit [K06269; EC 3.1.3.16]
- CDH5 (106033247): cadherin-5 isoform X3 [K06533]
- YWHAE (106041438): 14-3-3 protein epsilon isoform X1 [K06630]
- MOB1B (106043956): MOB kinase activator 1 [K06685]
- MOB1A (106047660): MOB kinase activator 1 [K06685]
- ADAM10 (106033621): disintegrin and metalloproteinase domain-containing protein 10 [K06704; EC 3.4.24.81]
- CDH2 (106037592): cadherin-2 isoform X1 [K06736]
- 106046592: cadherin 3, type 1, P-cadherin [K06796]
- CDH4 (106040796): cadherin 4, type 1, R-cadherin [K06797]
- 106034987: cadherin 7, type 2 [K06799]
- CDH8 (106033251): cadherin 8, type 2 [K06800]
- CDH10 (106034901): cadherin 10, type 2, T2-cadherin [K06802]
- CDH11 (106033252): cadherin 11, type 2, OB-cadherin [K06803]
- CDH12 (106034893): cadherin 12, type 2, N-cadherin 2 [K06804]
- CDH18 (106034896): cadherin 18, type 2 [K06805]
- 106034976: cadherin 19, type 2 [K06806]
- CDH20 (106039932): cadherin 20, type 2 [K06807]
- CDH13 (106044850): cadherin 13, H-cadherin [K06808]
- CDH15 (125184141): cadherin 15, M-cadherin [K06809]
- CDH17 (106030649): cadherin 17, LI cadherin [K06811]
- CDH22 (106047162): cadherin 22 [K06812]
- CDH23 (106030800): cadherin 23 [K06813]
- IKBKB (106044397): inhibitor of nuclear factor kappa-B kinase subunit beta isoform X2 [K07209; EC 2.7.11.10]
- GJA1 (106032463): gap junction alpha-1 protein [K07372]
- 106037612: desmoglein 2 [K07597]
- 106037566: desmoglein 4 [K07599]
- 106037565: desmocollin 2 [K07601]
- 106048010: keratin, type I cytoskeletal 13-like isoform X1 [K07604]
- 106048012: keratin, type I cytoskeletal 13-like [K07604]
- 106049570: keratin, type I cytoskeletal 15-like [K07604]
- KRT20 (106049571): keratin, type I cytoskeletal 20 isoform X1 [K07604]
- VIM (106030144): vimentin [K07606]
- DES (125183766): desmin [K07610]
- KRAS (106038277): GTPase KRas isoform X1 [K07827]
- NRAS (106041320): GTPase NRas [K07828]
- RRAS2 (106040900): Ras-related protein R-Ras2 [K07830]
- MRAS (106034261): Ras-related protein M-Ras [K07831]
- RAC2 (106035903): Ras-related C3 botulinum toxin substrate 2 [K07860]
- RAC3 (106046763): Ras-related C3 botulinum toxin substrate 3 [K07861]
- LATS1 (106034262): serine/threonine-protein kinase LATS1 isoform X1 [K08791; EC 2.7.11.1]
- LATS2 (106040391): serine/threonine-protein kinase LATS2 [K08791; EC 2.7.11.1]
- CSNK1A1 (106034373): casein kinase I isoform X1 [K08957; EC 2.7.11.1]
- TEAD1 (106040873): transcriptional enhancer factor [K09448]
- TEAD3 (106046130): transcriptional enhancer factor [K09448]
- TEAD4 (106048138): transcriptional enhancer factor [K09448]
- JUP (106047982): junction plakoglobin [K10056]
- MYO1H (106031082): unconventional myosin-Ih isoform X1 [K10356]
- MYO1E (106033706): unconventional myosin-Ie isoform X1 [K10356]
- MYO1B (106039965): unconventional myosin-Ib isoform X5 [K10356]
- MYO1C (106041435): unconventional myosin-Ic isoform X1 [K10356]
- MYO1D (106046912): unconventional myosin-Id isoform X1 [K10356]
- MYO1F (106048422): unconventional myosin-If [K10356]
- MYO1A (106049008): unconventional myosin-Ia isoform X1 [K10356]
- MYO1G (125180898): unconventional myosin-Ig [K10356]
- MYO7A (106042373): myosin VIIa [K10359]
- FMN1 (106031697): formin 1 [K10367]
- DSP (106034878): desmoplakin [K10381]
- PKP1 (106045889): plakophilin 1 [K10387]
- PKP2 (106030976): plakophilin 2 [K12642]
- ERBIN (106035617): erbb2-interacting protein [K12796]
- PPP1R1B (125181273): protein phosphatase 1 regulatory subunit 1B isoform X1 [K15494]
- YWHAQ (106030712): 14-3-3 protein theta [K16197]
- YWHAZ (106035275): 14-3-3 protein zeta/delta [K16197]
- YWHAB (106041075): 14-3-3 protein beta/alpha [K16197]
- YWHAH (106031324): 14-3-3 protein eta isoform X1 [K16198]
- YWHAG (106041484): 14-3-3 protein gamma [K16198]
- 106049464: protocadherin alpha [K16493]
- 136786405: protocadherin beta-4-like [K16494]
- 136786409: protocadherin beta-4-like [K16494]
- 125181158: protocadherin gamma subfamily B [K16496]
- 106034313: protocadherin gamma subfamily C [K16497]
- PCDH1 (106034400): protocadherin-1 isoform X1 [K16498]
- PCDH11X (106037420): protocadherin-11 X-linked isoform X4 [K16498]
- PCDH7 (106039094): protocadherin-7 isoform X1 [K16498]
- PCDH20 (106041796): protocadherin-20 [K16498]
- PCDH9 (106047381): protocadherin-9 isoform X2 [K16498]
- PCDH12 (106034396): protocadherin 12/17/18, delta 2 [K16499]
- PCDH8 (106035107): protocadherin 12/17/18, delta 2 [K16499]
- PCDH19 (106037368): protocadherin 12/17/18, delta 2 [K16499, K28837]
- PCDH10 (106040950): protocadherin 12/17/18, delta 2 [K16499]
- PCDH18 (106040977): protocadherin 12/17/18, delta 2 [K16499]
- PCDH17 (106041794): protocadherin 12/17/18, delta 2 [K16499]
- 106049645: protocadherin 12/17/18, delta 2 [K16499]
- PCDH15 (106030342): protocadherin-15 [K16500]
- FAT2 (106032834): protocadherin Fat 1/3 [K16506]
- FAT3 (106034158): protocadherin Fat 1/3 [K16506]
- FAT1 (106035177): protocadherin Fat 1/3 [K16506]
- DCHS2 (106032268): protocadherin-16/23 [K16507]
- DCHS1 (106049773): protocadherin-16/23 [K16507]
- FAT4 (106042424): protocadherin Fat 4 [K16669]
- WTIP (106033234): LIM domain-containing protein [K16682]
- LIMD1 (106038315): LIM domain-containing protein [K16682]
- 106041489: merlin [K16684]
- NF2 (106045529): merlin [K16684]
- WWC1 (106034384): protein KIBRA [K16685]
- SAV1 (106049311): scaffold protein salvador [K16686]
- YAP1 (106034160): transcriptional coactivator YAP1 [K16687]
- WWTR1 (106047697): WW domain-containing transcription regulator protein 1 [K16820]
- ACTR2 (106044684): actin-related protein 2 [K17260]
- ROCK2 (106030727): rho-associated protein kinase 2 isoform X1 [K17388; EC 2.7.11.39]
- ACTR3 (106039367): actin-related protein 3 [K18584]
- ACTR3B (106046946): actin-related protein 3 [K18584]
- SHOC2 (106031883): leucine-rich repeat protein SHOC2 [K19613]
- ANKRD6 (106035395): ankyrin repeat domain-containing protein 6 [K21435]
- USH1C (106033967): harmonin [K21877]
- USH1G (106034644): Usher syndrome type-1G protein [K21878]
- TMC5 (106033557): transmembrane channel-like protein [K21988]
- TMC7 (106033558): transmembrane channel-like protein [K21988]
- TMC2 (106041801): transmembrane channel-like protein [K21988]
- TMC3 (106043392): transmembrane channel-like protein [K21988]
- TMC1 (106044465): transmembrane channel-like protein [K21988]
- TMC6 (106046752): transmembrane channel-like protein [K21988]
- CDH26 (106040798): cadherin 26 [K22658]
- LIMA1 (106047734): LIM domain and actin-binding protein 1 [K23026]
- EVL (106033460): Ena/VASP-like protein [K23487]
- CTNND2 (106036556): catenin delta-2 [K23491]
- CIB2 (106033769): calcium and integrin-binding protein 2 [K23837]
- LHFPL3 (106035552): LHFPL tetraspan subfamily member protein [K23893]
- LHFPL2 (106042112): LHFPL tetraspan subfamily member protein [K23893]
- LHFPL4 (106045041): LHFPL tetraspan subfamily member protein [K23893]
- LHFPL5 (106046134): LHFPL tetraspan subfamily member protein [K23893]
- LHFPL6 (106049073): LHFPL tetraspan subfamily member protein [K23893]
- TMIE (106036825): transmembrane inner ear expressed protein [K23907]
- PKP3 (106047068): plakophilin 3 [K28841]
